# RNA processing > pre-mRNA splicing > spliceosome assembly and disassembly > Intron-Lariat Spliceosome (ILS) complex > component ILP1

Organism: Acer truncatum
Source: MapMan bin assignment (PLAZA 5.0)

Genes assigned to this bin (1):
- Atru.chr6.1864_Atru.chr6.1865

Identifier: 16.2.7.3.1
Parent bin: RNA processing > pre-mRNA splicing > spliceosome assembly and disassembly > Intron-Lariat Spliceosome (ILS) complex
